Nucleotide metabolism > deoxynucleotides > catabolism > dCMP deaminase
Oryza sativa ssp. japonica, MapMan bin assignment (PLAZA 5.0)

Identifier: 6.3.3.1
Parent bin: Nucleotide metabolism > deoxynucleotides > catabolism

Genes assigned to this bin (1):
- LOC4326895 (uncharacterized LOC4326895)
